Pathway: Two-component system - Celeribacter ethanolicus
KEGG pathway ceh02020
Organism: Celeribacter ethanolicus (Prokaryotes > Bacteria > Alphaproteobacteria > Celeribacter)
Derived from the reference map by orthology, which does not show that the pathway is active here.
Class: Environmental Information Processing > Signal transduction

[Interactions and regulation (reference wiring, genes placed by orthology)]
- Orthophosphate is linked to CEW89_03615 [phoR] (relation type not given).
- CEW89_03615 [phoR] activates phoB by phosphorylation.
- Potassium cation is linked to CEW89_03075 [envZ] (relation type not given).
- Nitrogen is linked to CEW89_05070 [glnL] and CEW89_05060 [ntrY] (relation type not given).
- Succinate/(S)-Malate/L-Aspartate is linked to CEW89_06095 [dctB]/CEW89_06880 [dctB] (relation type not given).
- The complex of CEW89_05395 [cheA] + CEW89_03780 [mcp] + CEW89_05400 [cheW] activates CEW89_04875 [cheB] by phosphorylation.
- CEW89_04875 [cheB] inhibits CEW89_03780 [mcp] by demethylation.
- CEW89_05405 [cheR] activates CEW89_03780 [mcp] by methylation.
- CEW89_19385 [pleD] is linked to 3',5'-Cyclic diGMP (relation type not given).
- Tetrathionate is linked to CEW89_17855 [ttrS] (relation type not given).
- cis-11-Methyl-2-dodecenoic acid/12-Methyltetradecanoic acid is linked to CEW89_00550 [rpfC] (relation type not given).

[Genes]
- ccoN (CEW89_10605): cytochrome-c oxidase, cbb3-type subunit I [K00404; EC 7.1.1.9]
- ccoO (CEW89_10600): cytochrome c oxidase cbb3-type subunit II [K00405]
- ccoP (CEW89_10590): cytochrome c oxidase cbb3-type subunit III [K00406]
- petA (CEW89_12400): ubiquinol-cytochrome c reductase iron-sulfur subunit [K00411; EC 7.1.1.8]
- CEW89_18805: cytochrome bd-I oxidase subunit CydX [K00424; EC 7.1.1.7]
- CEW89_18795: cytochrome d terminal oxidase subunit 1 [K00425; EC 7.1.1.7]
- cydB (CEW89_18800): cytochrome d ubiquinol oxidase subunit II [K00426; EC 7.1.1.7]
- CEW89_05405: chemotaxis protein [K00575; EC 2.1.1.80]
- CEW89_05630: acetyl-CoA acetyltransferase [K00626; EC 2.3.1.9]
- CEW89_10990: acetyl-CoA acetyltransferase [K00626; EC 2.3.1.9]
- CEW89_17085: acetyl-CoA acetyltransferase [K00626; EC 2.3.1.9]
- CEW89_18495: acetyl-CoA acetyltransferase [K00626; EC 2.3.1.9]
- CEW89_09935: [protein-PII] uridylyltransferase [K00990; EC 2.7.7.59]
- CEW89_13435: UDP-N-acetylglucosamine 2-epimerase (non-hydrolyzing) [K01791; EC 5.1.3.14]
- CEW89_04105: glutamine synthetase [K01915; EC 6.3.1.2]
- glnA (CEW89_06600): glutamine synthetase [K01915; EC 6.3.1.2]
- CEW89_08025: glutamine synthetase [K01915; EC 6.3.1.2]
- CEW89_08035: glutamine synthetase [K01915; EC 6.3.1.2]
- glnT (CEW89_17265): type III glutamate--ammonia ligase [K01915; EC 6.3.1.2]
- CEW89_14040: sugar transporter [K01991]
- CEW89_19520: sugar ABC transporter substrate-binding protein [K01991]
- CEW89_03610: phosphonate ABC transporter substrate-binding protein [K02040]
- CEW89_12680: cell envelope biogenesis protein OmpA [K02040]
- CEW89_01735: heme A synthase [K02259; EC 1.17.99.9]
- cpaB (CEW89_02985): pilus assembly protein CpaB [K02279]
- cpaB (CEW89_17590): pilus assembly protein CpaB [K02279]
- CEW89_03005: secretion system protein E [K02283; EC 7.4.2.8]
- CEW89_17570: type II secretion system protein E [K02283; EC 7.4.2.8]
- CEW89_13430: UDP-N-acetyl-D-mannosamine dehydrogenase [K02472; EC 1.1.1.336]
- CEW89_19385: diguanylate cyclase response regulator [K02488; EC 2.7.7.65]
- motA (CEW89_13170): flagellar motor stator protein MotA [K02556]
- CEW89_08220: hypothetical protein [K02651]
- CEW89_05990: RNA polymerase sigma-54 factor [K03092]
- CEW89_03780: chemotaxis protein [K03406]
- CEW89_05395: chemotaxis protein CheA [K03407; EC 2.7.13.3]
- CEW89_05400: chemotaxis protein CheW [K03408]
- CEW89_04875: chemotaxis response regulator protein-glutamate methylesterase [K03412; EC 3.1.1.61, 3.5.1.44]
- CEW89_07890: serine protease [K04771; EC 3.4.21.107]
- uraH (CEW89_10325): hydroxyisourate hydrolase [K07127; EC 3.5.2.17]
- CEW89_03615: PAS domain-containing sensor histidine kinase [K07636; EC 2.7.13.3]
- CEW89_03075: two-component sensor histidine kinase [K07638; EC 2.7.13.3]
- phoB (CEW89_03585): phosphate regulon transcriptional regulatory protein PhoB [K07657]
- CEW89_05070: PAS domain-containing sensor histidine kinase [K07708; EC 2.7.13.3]
- CEW89_15250: LuxR family transcriptional regulator [K07782]
- CEW89_17830: tetrathionate reductase subunit A [K08357]
- CEW89_17840: tetrathionate reductase subunit B [K08358]
- CEW89_17835: tetrathionate reductase [K08359]
- CEW89_10700: cytochrome c family protein [K08738]
- CEW89_06095: two-component system sensor histidine kinase [K10125; EC 2.7.13.3]
- CEW89_06880: C4-dicarboxylate ABC transporter [K10125; EC 2.7.13.3]
- CEW89_01900: fatty acid desaturase [K10255; EC 1.14.19.23, 1.14.19.45]
- CEW89_01940: fatty acid desaturase [K10255; EC 1.14.19.23, 1.14.19.45]
- CEW89_00550: hybrid sensor histidine kinase/response regulator [K10715; EC 2.7.13.3]
- CEW89_01355: ABC transporter substrate-binding protein [K11688]
- CEW89_01385: ABC transporter substrate-binding protein [K11688]
- CEW89_04130: C4-dicarboxylate ABC transporter substrate-binding protein [K11688]
- CEW89_04560: ABC transporter substrate-binding protein [K11688]
- CEW89_04625: C4-dicarboxylate ABC transporter substrate-binding protein [K11688]
- CEW89_05520: C4-dicarboxylate ABC transporter substrate-binding protein [K11688]
- CEW89_06865: C4-dicarboxylate ABC transporter [K11688]
- CEW89_06870: C4-dicarboxylate ABC transporter [K11688]
- CEW89_11470: C4-dicarboxylate ABC transporter [K11688]
- CEW89_12115: ABC transporter substrate-binding protein [K11688]
- CEW89_13825: C4-dicarboxylate ABC transporter substrate-binding protein [K11688]
- CEW89_14445: C4-dicarboxylate ABC transporter [K11688]
- CEW89_15490: C4-dicarboxylate ABC transporter substrate-binding protein [K11688]
- CEW89_15585: C4-dicarboxylate ABC transporter substrate-binding protein [K11688]
- CEW89_15895: ABC transporter substrate-binding protein [K11688]
- CEW89_17075: ABC transporter substrate-binding protein [K11688]
- CEW89_18640: C4-dicarboxylate ABC transporter substrate-binding protein [K11688]
- CEW89_18660: C4-dicarboxylate ABC transporter substrate-binding protein [K11688]
- CEW89_04125: hypothetical protein [K11689]
- CEW89_04555: hypothetical protein [K11689]
- CEW89_04620: C4-dicarboxylate ABC transporter permease [K11689]
- CEW89_04735: hypothetical protein [K11689]
- CEW89_05525: C4-dicarboxylate ABC transporter permease [K11689]
- CEW89_06860: TRAP transporter small permease [K11689]
- CEW89_11475: hypothetical protein [K11689]
- CEW89_12110: TRAP transporter small permease [K11689]
- CEW89_13830: hypothetical protein [K11689]
- CEW89_15480: TRAP transporter small permease [K11689]
- CEW89_15590: hypothetical protein [K11689]
- CEW89_17070: hypothetical protein [K11689]
- CEW89_18635: hypothetical protein [K11689]
- CEW89_18665: hypothetical protein [K11689]
- CEW89_04120: C4-dicarboxylate ABC transporter permease [K11690]
- CEW89_04550: TRAP transporter large permease [K11690]
- CEW89_04615: C4-dicarboxylate ABC transporter [K11690]
- CEW89_04740: C4-dicarboxylate ABC transporter permease [K11690]
- CEW89_05530: C4-dicarboxylate ABC transporter permease [K11690]
- CEW89_06855: C4-dicarboxylate ABC transporter permease [K11690]
- CEW89_11480: C4-dicarboxylate ABC transporter permease [K11690]
- CEW89_12105: TRAP transporter large permease [K11690]
- CEW89_13835: C4-dicarboxylate ABC transporter permease [K11690]
- CEW89_15595: TRAP transporter large permease [K11690]
- CEW89_17065: TRAP transporter large permease [K11690]
- CEW89_18630: C4-dicarboxylate ABC transporter permease [K11690]
- CEW89_18670: TRAP transporter large permease [K11690]
- CEW89_08325: transporter [K12340]
- CEW89_17855: hypothetical protein [K13040; EC 2.7.13.3]
- CEW89_05315: hybrid sensor histidine kinase/response regulator [K13587; EC 2.7.13.3]
- CEW89_05060: PAS domain-containing sensor histidine kinase [K13598; EC 2.7.13.3]
- CEW89_06140: hypothetical protein [K14205; EC 2.3.2.3]
- CEW89_14875: histidine kinase [K14980; EC 2.7.13.3]
- CEW89_13010: two-component sensor histidine kinase [K15011; EC 2.7.13.3]
- CEW89_11605: sulfoxide reductase heme-binding subunit YedZ [K17247]
- CEW89_05780: hybrid sensor histidine kinase/response regulator [K20975; EC 2.7.13.3]
- CEW89_18350: low molecular weight phosphotyrosine protein phosphatase [K25307; EC 3.1.3.48]
